Glycerophospholipid metabolism in Chelonobacter oris

Class: Membrane lipid metabolism. Proteins placed by automatic annotation (unreviewed entries).

Member: glycerol-3-phosphate dehydrogenase [NAD(P)(+)] (EC 1.1.1.94); glycerol-3-phosphate dehydrogenase (NAD(+)) (EC 1.1.1.8). Genes: gpsA (OA57_05665, A0A0A3B9U3)
  sn-glycerol 3-phosphate + NAD(+) = dihydroxyacetone phosphate + NADH + H(+) [RHEA:11092]
  sn-glycerol 3-phosphate + NADP(+) = dihydroxyacetone phosphate + NADPH + H(+) [RHEA:11096]
